Lipoprotein biosynthesis (signal peptide cleavage) in Micromonospora echinofusca

Class: Protein modification. Proteins placed by automatic annotation (unreviewed entries).

Other members. Genes: lspA (GA0070610_1415, A0A1C5G828)
